Organism: Ophiobolus disseminans. Proteins placed by automatic annotation (unreviewed entries).

Other members. Genes: CC86DRAFT_374589 (A0A6A6ZHK5)

Pathway: urea degradation (nitrogen metabolism) in Ophiobolus disseminans.
